# Nucleotide excision repair - Mucilaginibacter robiniae
KEGG pathway mrob03420
Organism: Mucilaginibacter robiniae (Prokaryotes > Bacteria > Bacteroidota > Mucilaginibacter)
Genes are placed on KEGG's reference pathway by orthology. The organism may not use every step.
Class: Genetic Information Processing > Replication and repair

Genes
  mfd (HH214_11175): transcription-repair coupling factor [K03723; EC 5.6.2.4]
  uvrA (HH214_03325): excinuclease ABC subunit UvrA [K03701]
  uvrA (HH214_07310): excinuclease ABC subunit UvrA [K03701]
  uvrB (HH214_04170): excinuclease ABC subunit UvrB [K03702]
  HH214_06960: excinuclease ABC subunit C [K03703]
  HH214_13300: UvrD-helicase domain-containing protein [K03657; EC 5.6.2.4]
  polA (HH214_12375): DNA polymerase I [K02335; EC 2.7.7.7]
  ligA (HH214_15285): NAD-dependent DNA ligase LigA [K01972; EC 6.5.1.2]
